Organism: Spiroplasma kunkelii CR2-3x. Proteins placed by automatic annotation (unreviewed entries).

Sub-pathway: (S)-lactate from pyruvate
Step 1 of 1: L-lactate dehydrogenase (EC 1.1.1.27). Genes: ldh (SKUN_00486, A0A0K2JG47)
  (S)-lactate + NAD(+) = pyruvate + NADH + H(+) [RHEA:23444]

Pathway: pyruvate fermentation to lactate (fermentation) in Spiroplasma kunkelii CR2-3x.
